Glycolysis / Gluconeogenesis - Baumannia cicadellinicola Hc (Homalodisca coagulata)
KEGG pathway bci00010
Organism: Baumannia cicadellinicola Hc (Homalodisca coagulata) (Prokaryotes > Bacteria > other Gammaproteobacteria > Palibaumannia)
The steps and any description are KEGG's general ones. This genome's genes are matched to them by orthology.
Class: Metabolism > Carbohydrate metabolism

## Glycolysis, core module involving three-carbon compounds (module M00002, complete in this genome)
1) Glycerone phosphate <=> D-Glyceraldehyde 3-phosphate. D-Glyceraldehyde 3-phosphate <=> Glycerone phosphate (R01015, EC 5.3.1.1). Catalysed by triosephosphate isomerase (TIM): tpiA (BCI_0169).
2) D-Glyceraldehyde 3-phosphate <=> 3-Phospho-D-glyceroyl phosphate. D-Glyceraldehyde 3-phosphate + Orthophosphate + NAD+ <=> 3-Phospho-D-glyceroyl phosphate + NADH + H+ (R01061, EC 1.2.1.12). Catalysed by glyceraldehyde 3-phosphate dehydrogenase (phosphorylating): gapA (BCI_0443).
3) 3-Phospho-D-glyceroyl phosphate <=> 3-Phospho-D-glycerate. ATP + 3-Phospho-D-glycerate <=> ADP + 3-Phospho-D-glyceroyl phosphate (R01512, EC 2.7.2.3). Catalysed by phosphoglycerate kinase: pgk (BCI_0645).
4) 3-Phospho-D-glycerate <=> 2-Phospho-D-glycerate. 2-Phospho-D-glycerate <=> 3-Phospho-D-glycerate (R01518, EC 5.4.2.11). Catalysed by 2,3-bisphosphoglycerate-dependent phosphoglycerate mutase: gpmA (BCI_0251).
5) 2-Phospho-D-glycerate <=> Phosphoenolpyruvate. 2-Phospho-D-glycerate <=> Phosphoenolpyruvate + H2O (R00658, EC 4.2.1.11). Catalysed by enolase 1/2/3: eno (BCI_0221).
6) Phosphoenolpyruvate => Pyruvate. ATP + Pyruvate <=> ADP + Phosphoenolpyruvate (R00200, EC 2.7.1.40). Catalysed by pyruvate kinase: pykA (BCI_0310).

## Pyruvate oxidation, pyruvate => acetyl-CoA (module M00307, complete in this genome)
1) Pyruvate + Thiamin diphosphate => 2-(alpha-Hydroxyethyl)thiamine diphosphate. Pyruvate + Thiamin diphosphate <=> 2-(alpha-Hydroxyethyl)thiamine diphosphate + CO2 (R00014, EC 1.2.4.1). Catalysed by pyruvate dehydrogenase E1 component: aceE (BCI_0512).
2) 2-(alpha-Hydroxyethyl)thiamine diphosphate + Enzyme N6-(lipoyl)lysine <=> [Dihydrolipoyllysine-residue acetyltransferase] S-acetyldihydrolipoyllysine + Thiamin diphosphate (R03270, EC 1.2.4.1). Catalysed by pyruvate dehydrogenase E1 component: aceE.
3) [Dihydrolipoyllysine-residue acetyltransferase] S-acetyldihydrolipoyllysine <=> Acetyl-CoA + Enzyme N6-(dihydrolipoyl)lysine. Acetyl-CoA + Enzyme N6-(dihydrolipoyl)lysine <=> CoA + [Dihydrolipoyllysine-residue acetyltransferase] S-acetyldihydrolipoyllysine (R02569, EC 2.3.1.12). Catalysed by pyruvate dehydrogenase E2 component (dihydrolipoyllysine-residue acetyltransferase): aceF (BCI_0511).
* Alternative to steps 1-3: Pyruvate => Acetyl-CoA. Pyruvate + CoA + NAD+ <=> Acetyl-CoA + CO2 + NADH + H+ (R00209, EC 1.2.1.104). Catalysed by pyruvate dehydrogenase E1 component: aceE; dihydrolipoyl dehydrogenase: lpdA (BCI_0510); pyruvate dehydrogenase E2 component (dihydrolipoyllysine-residue acetyltransferase): aceF. Alternatively: 2 Reduced ferredoxin + Acetyl-CoA + CO2 + 2 H+ <=> 2 Oxidized ferredoxin + Pyruvate + CoA (R01196, EC 1.2.7.1). Catalysed by pyruvate-ferredoxin/flavodoxin oxidoreductase: BCI_0419. Alternatively: Pyruvate + CoA + Oxidized flavodoxin <=> Acetyl-CoA + CO2 + Reduced flavodoxin (R10866, EC 1.2.8.1). Catalysed by pyruvate-ferredoxin/flavodoxin oxidoreductase: BCI_0419.
4) Enzyme N6-(dihydrolipoyl)lysine <=> Enzyme N6-(lipoyl)lysine. Enzyme N6-(dihydrolipoyl)lysine + NAD+ <=> Enzyme N6-(lipoyl)lysine + NADH + H+ (R07618, EC 1.8.1.4). Catalysed by dihydrolipoyl dehydrogenase: lpdA.

## Glycolysis (Embden-Meyerhof pathway), glucose => pyruvate (module M00001, partly present)
1) alpha-D-Glucose => alpha-D-Glucose 6-phosphate. Reaction R01786 or R02189 or R09085. No gene is listed for this step.
2) alpha-D-Glucose 6-phosphate <=> D-Fructose 6-phosphate (R13199, EC 5.3.1.9). Catalysed by glucose-6-phosphate isomerase: pgi (BCI_0012).
3) D-Fructose 6-phosphate => D-Fructose 1,6-bisphosphate. ATP + D-Fructose 6-phosphate <=> ADP + D-Fructose 1,6-bisphosphate (R00756, EC 2.7.1.11). Catalysed by 6-phosphofructokinase 1: pfkA (BCI_0171).
4) D-Fructose 1,6-bisphosphate <=> Glycerone phosphate + D-Glyceraldehyde 3-phosphate (R01068, EC 4.1.2.13). Catalysed by fructose-bisphosphate aldolase, class II: fbaA (BCI_0646).
5) Glycerone phosphate <=> D-Glyceraldehyde 3-phosphate. Reaction R01015 (tpiA), as in step 1 of module M00002.
6) D-Glyceraldehyde 3-phosphate <=> 3-Phospho-D-glyceroyl phosphate. Reaction R01061 (gapA), as in step 2 of module M00002.
7) 3-Phospho-D-glyceroyl phosphate <=> 3-Phospho-D-glycerate. Reaction R01512 (pgk), as in step 3 of module M00002.
8) 3-Phospho-D-glycerate <=> 2-Phospho-D-glycerate. Reaction R01518 (gpmA), as in step 4 of module M00002.
9) 2-Phospho-D-glycerate <=> Phosphoenolpyruvate. Reaction R00658 (eno), as in step 5 of module M00002.
10) Phosphoenolpyruvate => Pyruvate. Reaction R00200 (pykA), as in step 6 of module M00002.

## Further reactions
* Oxaloacetate => Phosphoenolpyruvate. ATP + Oxaloacetate <=> ADP + Phosphoenolpyruvate + CO2 (R00341, EC 4.1.1.49). Catalysed by phosphoenolpyruvate carboxykinase (ATP): pckA (BCI_0013).
* alpha-D-Glucose 6-phosphate <=> beta-D-Glucose 6-phosphate (R02739, EC 5.3.1.9). Catalysed by glucose-6-phosphate isomerase: pgi.
* alpha-D-Glucose 6-phosphate <=> beta-D-Fructose 6-phosphate (R02740, EC 5.3.1.9). Catalysed by glucose-6-phosphate isomerase: pgi.

## Modules complete in this genome
* Glycolysis, core module involving three-carbon compounds (M00002)
* Pyruvate oxidation, pyruvate => acetyl-CoA (M00307)
